UMP biosynthesis via salvage pathway in Manihot esculenta

Class: Pyrimidine metabolism. Proteins placed by automatic annotation (unreviewed entries).

Sub-pathway: UMP from uridine
Step 1 of 1: uridine/cytidine kinase (EC 2.7.1.48). Genes: MANES_05G202600v8 (A0A251KYP5), MANES_15G159500v8 (A0A2C9UGN0), MANES_15G152400v8 (A0A2C9UH73)
  cytidine + ATP = CMP + ADP + H(+) [RHEA:24674]
  uridine + ATP = UMP + ADP + H(+) [RHEA:16825]

Not placed at a step:
Other members. Genes: MANES_09G096300v8 (A0A251KLH8)
